UDP-alpha-D-glucuronate biosynthesis in Sinanaerobacter chloroacetimidivorans

Class: Nucleotide-sugar biosynthesis. Proteins placed by automatic annotation (unreviewed entries).

Sub-pathway: UDP-alpha-D-glucuronate from UDP-alpha-D-glucose
Step 1 of 1: UDP-glucose 6-dehydrogenase (EC 1.1.1.22). Genes: KCX82_16710 (A0A8J8B282)
  UDP-alpha-D-glucose + 2 NAD(+) + H2O = UDP-alpha-D-glucuronate + 2 NADH + 3 H(+) [RHEA:23596]
